DNA strand elongation

Organism: Gallus gallus
Source: Reactome R-GGA-69190; GO: DNA strand elongation involved in DNA replication (GO:0006271)

Inferred computationally, by protein orthology, from the curated human pathway; names of forms and residue numbers follow that pathway's proteins.

Parent pathway: Synthesis of DNA
Sub-pathways:
- Lagging Strand Synthesis
- Leading Strand Synthesis

References, PMID: 1976634, 7623835, 8594377, 1536007, 9081985

Members (sub-pathways included) (19): DNA2, FEN1, LIG1, PCNA, POLA1, POLA2, POLD2, POLD3, POLD4, PRIM1, PRIM2, RFC1, RFC2, RFC3, RFC4, RFC5, RPA1, RPA2, RPA3